Organism: Bombus impatiens. Proteins placed by automatic annotation (unreviewed entries).

Sub-pathway: alpha-D-mannose 1-phosphate from D-fructose 6-phosphate
Step 1 of 2: mannose-6-phosphate isomerase (EC 5.3.1.8). Genes: LOC100740956 (A0A6P8LSS8)
  D-mannose 6-phosphate = D-fructose 6-phosphate [RHEA:12356]
Step 2 of 2: phosphomannomutase (EC 5.4.2.8). Genes: LOC100747484 (A0A6P3UQ17)
  alpha-D-mannose 1-phosphate = D-mannose 6-phosphate [RHEA:11140]

Not placed at a step:
Other members. Genes: LOC100748209 (A0A6P3DVH4)

Pathway: GDP-alpha-D-mannose biosynthesis (nucleotide-sugar biosynthesis) in Bombus impatiens.
